IMP biosynthesis via salvage pathway in Actibacterium atlanticum

Class: Purine metabolism. Proteins placed by automatic annotation (unreviewed entries).

Sub-pathway: IMP from hypoxanthine
Step 1 of 1: hypoxanthine phosphoribosyltransferase (EC 2.4.2.8). Genes: ATO10_03220 (A0A058ZQD2)
  GMP + diphosphate = guanine + 5-phospho-alpha-D-ribose 1-diphosphate [RHEA:25424]
  IMP + diphosphate = hypoxanthine + 5-phospho-alpha-D-ribose 1-diphosphate [RHEA:17973]
